# ABC transporters - Legionella geestiana
KEGG pathway lgt02010
Organism: Legionella geestiana (Prokaryotes > Bacteria > other Gammaproteobacteria > Legionella)
Projected from a reference pathway through KEGG orthologs, so not all of it need apply to this organism.
Class: Environmental Information Processing > Membrane transport

## Interactions and regulation (reference wiring, genes placed by orthology)
* Key: -> activation, -| inhibition, => induced expression, =| repressed expression, --- binding, -+- dissociation, ..> indirect effect, -/- lost interaction, ... state change.
* Spermidine/Putrescine is linked to the complex of potA + potB + E4T54_01000 [potC] + E4T54_01005 [potD]/E4T54_08830 [potD] (relation type not given)
* Lipoprotein is linked to the complex of lolD + E4T54_02435 [lolC_E_F] (relation type not given)
* Lipopolysaccharide is linked to the complex of lptB + lptG + lptF (relation type not given)
* Heme is linked to the complex of ccmA + ccmB + E4T54_00400 [ccmC] (relation type not given)
* D-Methionine is linked to the complex of E4T54_00865 [metN] + E4T54_00870 [metI] + E4T54_00875 [metQ] (relation type not given)
* Phospholipid is linked to the complex of E4T54_00755 [mlaF]/E4T54_08115 [mlaF] + mlaE/E4T54_08110 [mlaE] + E4T54_00740 [mlaC] + mlaD/E4T54_08120 [mlaD] + E4T54_00735 [mlaB] (relation type not given)

## Genes
* E4T54_01005: spermidine/putrescine ABC transporter substrate-binding protein [K11069]
* E4T54_08830: hypothetical protein [K11069]
* E4T54_01000: ABC transporter permease subunit [K11070]
* potB (E4T54_00995): spermidine/putrescine ABC transporter permease PotB [K11071]
* potA (E4T54_00990): spermidine/putrescine ABC transporter ATP-binding protein PotA [K11072; EC 7.6.2.11]
* E4T54_00740: ABC transporter substrate-binding protein [K07323]
* mlaD (E4T54_00745): outer membrane lipid asymmetry maintenance protein MlaD [K02067]
* E4T54_08120: MCE family protein [K02067]
* mlaE (E4T54_00750): lipid asymmetry maintenance ABC transporter permease subunit MlaE [K02066]
* E4T54_08110: MlaE family lipid ABC transporter permease subunit [K02066]
* E4T54_00735: anti-sigma factor antagonist [K07122]
* E4T54_00755: ATP-binding cassette domain-containing protein [K02065]
* E4T54_08115: ATP-binding cassette domain-containing protein [K02065]
* E4T54_00875: MetQ/NlpA family ABC transporter substrate-binding protein [K02073]
* E4T54_00870: ABC transporter permease [K02072]
* E4T54_00865: ATP-binding cassette domain-containing protein [K02071]
* E4T54_02435: lipoprotein-releasing ABC transporter permease subunit [K09808]
* lolD (E4T54_02430): lipoprotein-releasing ABC transporter ATP-binding protein LolD [K09810; EC 7.6.2.-]
* ccmD (E4T54_00405): heme exporter protein CcmD [K02196]
* E4T54_00400: heme ABC transporter permease [K02195]
* ccmB (E4T54_00395): heme exporter protein CcmB [K02194]
* ccmA (E4T54_00390): cytochrome c biogenesis heme-transporting ATPase CcmA [K02193; EC 7.6.2.5]
* lptF (E4T54_10930): LPS export ABC transporter permease LptF [K07091]
* lptG (E4T54_10935): LPS export ABC transporter permease LptG [K11720]
* lptB (E4T54_00780): LPS export ABC transporter ATP-binding protein [K06861; EC 7.5.2.5]
* E4T54_07310: FtsX-like permease family protein [K09811]
* ftsE (E4T54_07305): cell division ATP-binding protein FtsE [K09812]
* msbA (E4T54_02650): lipid [K11085; EC 7.5.2.6]
